urate conversion to allantoin I in Ectocarpus crouaniorum
Subsystem of 16bestgem Ectocarpus crouaniorum 2c MALE, a genome-scale metabolic model of Ectocarpus crouaniorum. It holds 3 reactions and 4 genes.

1. Urate:oxygen oxidoreductase
   urate + dioxygen + H2O => (S)-5-hydroxyisourate + hydrogen peroxide  (cytosol)
   Genes: (E_crouaniorum_2c_M_contig34_10315_1) or (E_crouaniorum_2c_M_contig3_8895_1)

2. 5-Hydroxyisourate amidohydrolase
   (S)-5-hydroxyisourate + H2O => (S)-2-oxo-4-hydroxy-4-carboxy-5-ureidoimidazoline + H+  (cytosol)
   Genes: (E_crouaniorum_2c_M_contig2_5111_1) or (E_crouaniorum_2c_M_contig48_13503_1)

3. rxn04456
   H+ + (S)-2-oxo-4-hydroxy-4-carboxy-5-ureidoimidazoline => (S)-(+)-allantoin + CO2  (cytosol)
   Genes: (E_crouaniorum_2c_M_contig2_5111_1) or (E_crouaniorum_2c_M_contig48_13503_1)